Organism: Kushneria avicenniae. Proteins placed by automatic annotation (unreviewed entries).

Member: ethanolamine ammonia-lyase (EC 4.3.1.7). Genes: eutB (SAMN05421848_0225, A0A1I1FPJ6), eutC (SAMN05421848_0224, A0A1I1FWS4)
  ethanolamine = acetaldehyde + NH4(+) [RHEA:15313]

Pathway: ethanolamine degradation (amine and polyamine degradation) in Kushneria avicenniae.
